Fatty acid biosynthesis in Flagellimonas flava

Class: Lipid metabolism. Proteins placed by automatic annotation (unreviewed entries).

Member: beta-ketoacyl-[acyl-carrier-protein] synthase III (EC 2.3.1.180). Genes: fabH (SAMN04488116_1817, A0A1M5KWD1), fabH (SAMN04488116_3258, A0A1M5PL47)
  malonyl-[ACP] + acetyl-CoA + H(+) = 3-oxobutanoyl-[ACP] + CO2 + CoA [RHEA:12080]
Member: 3-oxoacyl-[acyl-carrier-protein] reductase (EC 1.1.1.100). Genes: SAMN04488116_0964 (A0A1M5IW29)
  a (3R)-hydroxyacyl-[ACP] + NADP(+) = a 3-oxoacyl-[ACP] + NADPH + H(+) [RHEA:17397]
Member: beta-ketoacyl-[acyl-carrier-protein] synthase I (EC 2.3.1.41); beta-ketoacyl-[acyl-carrier-protein] synthase II (EC 2.3.1.179). Genes: SAMN04488116_1739 (A0A1M5KRQ5)
  a fatty acyl-[ACP] + malonyl-[ACP] + H(+) = a 3-oxoacyl-[ACP] + holo-[ACP] + CO2 [RHEA:22836]
  (9Z)-hexadecenoyl-[ACP] + malonyl-[ACP] + H(+) = 3-oxo-(11Z)-octadecenoyl-[ACP] + holo-[ACP] + CO2 [RHEA:55040]
Other members. Genes: acpP (SAMN04488116_0793, A0A1M5ILR0), acpP (SAMN04488116_1740, A0A1M5KRQ3), SAMN04488116_1816 (A0A1M5KWJ7)
